Chromatin organisation > post-translational histone modification > histone lysine methylation > class-I histone methyltransferase activities > PRC2 histone methylation complex > associated protein factors
Brachypodium distachyon, MapMan bin assignment (PLAZA 5.0)

Identifier: 12.3.3.2.1.2
Parent bin: Chromatin organisation > post-translational histone modification > histone lysine methylation > class-I histone methyltransferase activities > PRC2 histone methylation complex
Child terms with annotated genes: Chromatin organisation > post-translational histone modification > histone lysine methylation > class-I histone methyltransferase activities > PRC2 histone methylation complex > associated protein factors > PRC2-recruiting factor (TRB) (2); Chromatin organisation > post-translational histone modification > histone lysine methylation > class-I histone methyltransferase activities > PRC2 histone methylation complex > associated protein factors > PRC2-VRN-interacting factor (VIN3/VEL) (5); Chromatin organisation > post-translational histone modification > histone lysine methylation > class-I histone methyltransferase activities > PRC2 histone methylation complex > associated protein factors > chromatin-silencing modulator (BLI) (1); Chromatin organisation > post-translational histone modification > histone lysine methylation > class-I histone methyltransferase activities > PRC2 histone methylation complex > associated protein factors > chromatin-silencing modulator (ALP2) (1); Chromatin organisation > post-translational histone modification > histone lysine methylation > class-I histone methyltransferase activities > PRC2 histone methylation complex > associated protein factors > histone H3 methylation reader (PWO) (4); Chromatin organisation > post-translational histone modification > histone lysine methylation > class-I histone methyltransferase activities > PRC2 histone methylation complex > associated protein factors > histone H3 demethylase (ICU11/CP) (1)

Chromatin organisation > post-translational histone modification > histone lysine methylation > class-I histone methyltransferase activities > PRC2 histone methylation complex > associated protein factors > PRC2-recruiting factor (TRB) (2):
- LOC100828330 (single myb histone 5)
- LOC100830626 (single myb histone 2)

Chromatin organisation > post-translational histone modification > histone lysine methylation > class-I histone methyltransferase activities > PRC2 histone methylation complex > associated protein factors > PRC2-VRN-interacting factor (VIN3/VEL) (5):
LOC100831951, Bradi3g17950, LOC100838409, LOC100831969, Bradi1g33450

Chromatin organisation > post-translational histone modification > histone lysine methylation > class-I histone methyltransferase activities > PRC2 histone methylation complex > associated protein factors > chromatin-silencing modulator (BLI) (1):
- LOC100833159 (protein BLISTER)

Chromatin organisation > post-translational histone modification > histone lysine methylation > class-I histone methyltransferase activities > PRC2 histone methylation complex > associated protein factors > chromatin-silencing modulator (ALP2) (1):
LOC100839766

Chromatin organisation > post-translational histone modification > histone lysine methylation > class-I histone methyltransferase activities > PRC2 histone methylation complex > associated protein factors > histone H3 methylation reader (PWO) (4):
- LOC100833692 (uncharacterized LOC100833692)
- LOC100844359 (uncharacterized LOC100844359)
- LOC100838564 (uncharacterized protein At1g51745)
- LOC100840926 (uncharacterized LOC100840926)

Chromatin organisation > post-translational histone modification > histone lysine methylation > class-I histone methyltransferase activities > PRC2 histone methylation complex > associated protein factors > histone H3 demethylase (ICU11/CP) (1):
- LOC100829392 (uncharacterized PKHD-type hydroxylase At1g22950)
